AMP biosynthesis via salvage pathway in Mycolicibacterium arabiense

Class: Purine metabolism. Proteins placed by automatic annotation (unreviewed entries).

Sub-pathway: AMP from ADP
Step 1 of 1: adenylate kinase (EC 2.7.4.3). Genes: adk (MARA_27380, A0A7I7RYM5)
  AMP + ATP = 2 ADP [RHEA:12973]

Sub-pathway: AMP from adenine
Step 1 of 1: adenine phosphoribosyltransferase (EC 2.4.2.7). Genes: apt (MARA_14850, A0A7I7RTX0)
  AMP + diphosphate = 5-phospho-alpha-D-ribose 1-diphosphate + adenine [RHEA:16609]
